One subsystem of EMBL GEMs Rhodovulum sulfidophilum DSM 1374, a genome-scale metabolic model of Rhodovulum sulfidophilum DSM 1374: 12 reactions and 10 genes.
The model file names no subsystems; reactions are grouped by the subsystem or pathway that their identifiers have in BiGG, VMH, KEGG or MetaCyc, so a group may be only a fragment of its pathway.

1. Sedoheptulose 1,7-bisphosphate D-glyceraldehyde-3-phosphate-lyase, EC 4.1.2.13
   Sedoheptulose 1,7-bisphosphate <=> Dihydroxyacetone phosphate + D-Erythrose 4-phosphate  (cytosol)
   Genes: fba [WP_042462839_1]

2. Transaldolase, EC 2.2.1.2
   Glyceraldehyde 3-phosphate + Sedoheptulose 7-phosphate <=> D-Erythrose 4-phosphate + D-Fructose 6-phosphate  (cytosol)
   Genes: fsa [WP_042463401_1]

3. Transketolase, EC 2.2.1.1
   D-Erythrose 4-phosphate + D-Xylulose 5-phosphate <=> D-Fructose 6-phosphate + Glyceraldehyde 3-phosphate  (cytosol)
   Genes: tkt [WP_042462831_1]

4. Transketolase, EC 2.2.1.1
   Alpha-D-Ribose 5-phosphate + D-Xylulose 5-phosphate <=> Glyceraldehyde 3-phosphate + Sedoheptulose 7-phosphate  (cytosol)
   Genes: tkt [WP_042462831_1]

5. Glucose 6-phosphate dehydrogenase, EC 1.1.1.49
   D-Glucose 6-phosphate + NADP+ <=> 6-phospho-D-glucono-1,5-lactone + H+ + NADPH  (cytosol)
   Genes: zwf [WP_042462691_1]

6. 6-phosphogluconolactonase, EC 3.1.1.31
   6-phospho-D-glucono-1,5-lactone + H2O => 6-Phospho-D-gluconate + H+  (cytosol)
   Genes: pgl [WP_042462690_1]

7. 6-phosphogluconate dehydratase, EC 4.2.1.12
   6-Phospho-D-gluconate => 2-Dehydro-3-deoxy-D-gluconate 6-phosphate + H2O  (cytosol)
   Genes: edd [WP_042462458_1]

8. 2-dehydro-3-deoxy-phosphogluconate aldolase, EC 4.1.2.55
   2-Dehydro-3-deoxy-D-gluconate 6-phosphate => Glyceraldehyde 3-phosphate + Pyruvate  (cytosol)
   Genes: eda [WP_042462460_1]

9. Glucose 6 phosphate isomerase, EC 5.3.1.9
   D-Glucose 6-phosphate <=> Beta D glucose 6 phosphate  (cytosol)
   Genes: WP_072071706.1

10. Beta-D-Glucose-6-phosphate NADP+ 1-oxoreductase, EC 1.1.1.49
   NADP+ + Beta D glucose 6 phosphate => 6-phospho-D-glucono-1,5-lactone + H+ + NADPH  (cytosol)
   Genes: zwf [WP_042462691_1]

11. Ribose-5-phosphate isomerase, EC 5.3.1.6
   Alpha-D-Ribose 5-phosphate <=> D-Ribulose 5-phosphate  (cytosol)
   Genes: rpiA [WP_042463833_1]

12. Ribulose 5-phosphate 3-epimerase, EC 5.1.3.1
   D-Ribulose 5-phosphate <=> D-Xylulose 5-phosphate  (cytosol)
   Genes: rpe [WP_042462844_1]

Subsystem: Pentose phosphate pathway